EMBL GEMs Nitratireductor soli ZZ 1: Membrane Metabolism
Organism: Nitratireductor soli ZZ 1
10 reactions and 1 gene.
The model file names no subsystems; reactions are grouped by the subsystem or pathway that their identifiers have in BiGG, VMH, KEGG or MetaCyc, so a group may be only a fragment of its pathway.

reaction | equation | compartment | EC | gene rule | PMID
FASm220 | 3 H+ + (S)-Methylmalonyl-CoA + 2 NADPH + Arachidic acid → CO2 + CoA + H2O + 2 NADP+ + Methyl behenic acid | cytosol | - | WP_048645492.1 | -
FASm240 | 3 H+ + (S)-Methylmalonyl-CoA + 2 NADPH + Methyl behenic acid → CO2 + CoA + H2O + 2 NADP+ + Dimethyl lignoceric acid | cytosol | - | WP_048645492.1 | -
FASm260 | 3 H+ + (S)-Methylmalonyl-CoA + 2 NADPH + Dimethyl lignoceric acid → CO2 + CoA + H2O + 2 NADP+ + Tri-methyl hexacosanoate | cytosol | - | WP_048645492.1 | -
FASm280 | 3 H+ + (S)-Methylmalonyl-CoA + 2 NADPH + Tri-methyl hexacosanoate → CO2 + CoA + H2O + 2 NADP+ + Tetra-methyl octacosanoate | cytosol | - | WP_048645492.1 | -
PDIMAS | 2 H+ + 2 Tetra-methyl octacosanoate + Phthiocerol A → 2 H2O + Phthiocerol dimycocerosate A (Mtb) | cytosol | - | - | -
GGLUCT2 | 5 L Glutamyl L alanine → L-Alanine + 5-Oxoproline | cytosol | - | - | -
PREPTHS | 14 H+ + 2 Malonyl-CoA + 2 (S)-Methylmalonyl-CoA + 10 NADPH + Eicosanoyl-ACP (n-C20:0) → 2 CO2 + 4 CoA + 5 H2O + 10 NADP+ + Phthiocerol precursor bound ACP | cytosol | - | - | -
PREPHACPH | H2O + Phthiocerol precursor bound ACP → Acyl carrier protein + H+ + Phthiocerol precursor | cytosol | - | - | -
PHTHDLS | H+ + Phthiocerol precursor → CO2 + Phthiodolone | cytosol | - | - | -
PHTHS | S-Adenosyl-L-methionine + NADPH + Phthiodolone → S-Adenosyl-L-homocysteine + NADP+ + Phthiocerol A | cytosol | - | - | -